Taurine biosynthesis in Sinocyclocheilus grahami

Class: Organosulfur biosynthesis. Proteins placed by automatic annotation (unreviewed entries).

Sub-pathway: hypotaurine from L-cysteine
Step 1 of 2: cysteine dioxygenase (EC 1.13.11.20). Genes: LOC107573765 (A0A672M1R6), cdo1 (A0A672MQ55)
  L-cysteine + O2 = 3-sulfino-L-alanine + H(+) [RHEA:20441]
